Protein biosynthesis > ribosome biogenesis > rRNA biosynthesis > rRNA processing factor (APUM23)
Utricularia gibba, MapMan bin assignment (PLAZA 5.0)

Identifier: 17.1.1.3
Parent bin: Protein biosynthesis > ribosome biogenesis > rRNA biosynthesis

Genes assigned to this bin (1):
- unitig_62.g23675
